# Phytohormone action > signalling peptides > NCRP (non-cysteine-rich-peptide) category > CLE-peptide activity > CLE-precursor polypeptide

Organism: Marchantia polymorpha
Source: MapMan bin assignment (MapMan store resource 538)

Genes assigned to this bin (1):
- mapoly0084s0052

Identifier: 11.10.1.10.1
Parent bin: Phytohormone action > signalling peptides > NCRP (non-cysteine-rich-peptide) category > CLE-peptide activity
